Organism: Oropetium thomaeum
Source: MapMan bin assignment (PLAZA 5.0)

Genes assigned to this bin (1):
- Ot_Chr9_g23212

MapMan bin: RNA processing > RNA modification > tRNA methylation > TRM7-TRM732/TRM734 tRNA cytidine/guanosine-methyltransferase complex > component TRM732
Identifier: 16.5.7.2.2
Parent bin: RNA processing > RNA modification > tRNA methylation > TRM7-TRM732/TRM734 tRNA cytidine/guanosine-methyltransferase complex
